TAL1: predicted functional interactions
Reactome functional interaction network. Organism: Homo sapiens.

TAL1 has a predicted functional interaction (classifier score) with BCL11B (0.89), CBFA2T2 (0.92), CBFA2T3 (0.98), CHD3 (0.89), CHD4 (0.89), EP300 (0.90), HDAC1 (0.91), HDAC2 (0.91), KAT2B (0.91), KDM1A (0.94), PARP1 (0.91), RCOR1 (0.94), SIN3A (0.94), SSBP2 (0.91), SSBP3 (0.91), TCF4 (0.94), TRIM27 (0.91), TRRAP (0.91), XRCC6 (0.91).